# Amino sugar and nucleotide sugar metabolism - Leptopilina boulardi
KEGG pathway lbd00520
Organism: Leptopilina boulardi (Eukaryotes > Animals > Insects > Hymenoptera)
The steps and any description are KEGG's general ones. This genome's genes are matched to them by orthology.
Only part of this genome's gene assignments is listed here.
Class: Metabolism > Glycan biosynthesis and metabolism

UDP-GlcNAc biosynthesis, eukaryotes, Fru-6P => UDP-GlcNAc (module M00892, complete in this genome):
Step 1: D-Fructose 6-phosphate => D-Glucosamine 6-phosphate. L-Glutamine + D-Fructose 6-phosphate <=> L-Glutamate + D-Glucosamine 6-phosphate (R00768, EC 2.6.1.16). Catalysed by glutamine---fructose-6-phosphate transaminase (isomerizing): 127284002.
Step 2: D-Glucosamine 6-phosphate => N-Acetyl-D-glucosamine 6-phosphate. Acetyl-CoA + D-Glucosamine 6-phosphate <=> CoA + N-Acetyl-D-glucosamine 6-phosphate (R02058, EC 2.3.1.4). Catalysed by glucosamine-phosphate N-acetyltransferase: Gnpnat (127281430).
Step 3: N-Acetyl-D-glucosamine 6-phosphate <=> N-Acetyl-alpha-D-glucosamine 1-phosphate (R08193, EC 5.4.2.3). Catalysed by phosphoacetylglucosamine mutase: nst (127284210).
Step 4: N-Acetyl-alpha-D-glucosamine 1-phosphate => UDP-N-acetyl-alpha-D-glucosamine. UTP + N-Acetyl-alpha-D-glucosamine 1-phosphate <=> Diphosphate + UDP-N-acetyl-alpha-D-glucosamine (R00416, EC 2.7.7.23). Catalysed by UDP-N-acetylglucosamine/UDP-N-acetylgalactosamine diphosphorylase: mmy (127279614).

UDP-Glc biosynthesis, Glc => UDP-Glc (module M00549, complete in this genome):
Step 1: alpha-D-Glucose => alpha-D-Glucose 6-phosphate. ATP + alpha-D-Glucose <=> ADP + alpha-D-Glucose 6-phosphate (R01786, EC 2.7.1.1). Catalysed by hexokinase: 127286325.
Step 2: alpha-D-Glucose 6-phosphate <=> D-Glucose 1-phosphate. D-Glucose 1-phosphate <=> alpha-D-Glucose 6-phosphate (R00959, EC 5.4.2.2). Catalysed by phosphoglucomutase: Pgm1 (127289875); phosphoglucomutase / phosphopentomutase: Pgm2a (127277728).
Step 3: D-Glucose 1-phosphate <=> UDP-glucose. UTP + D-Glucose 1-phosphate <=> Diphosphate + UDP-glucose (R00289, EC 2.7.7.9). Catalysed by UTP--glucose-1-phosphate uridylyltransferase: UGP (127279892).

GDP-Man biosynthesis, Man => GDP-Man (module M01015, complete in this genome):
Step 1: D-Mannose => D-Mannose 6-phosphate. ATP + D-Mannose <=> ADP + D-Mannose 6-phosphate (R01326, EC 2.7.1.1). Catalysed by hexokinase: 127286325.
Step 2: D-Mannose 6-phosphate <=> D-Mannose 1-phosphate (R01818, EC 5.4.2.8). Catalysed by phosphomannomutase: Pmm2 (127289626).
Step 3: D-Mannose 1-phosphate <=> GDP-mannose. GTP + D-Mannose 1-phosphate <=> Diphosphate + GDP-mannose (R00885, EC 2.7.7.13). Catalysed by mannose-1-phosphate guanylyltransferase: Gmppb (127283668).

UDP-Gal biosynthesis, Gal => UDP-Gal (module M00554, complete in this genome):
Step 1: alpha-D-Galactose => alpha-D-Galactose 1-phosphate. ATP + alpha-D-Galactose <=> ADP + alpha-D-Galactose 1-phosphate (R01092, EC 2.7.1.6). Catalysed by galactokinase: 127290999.
Step 2: alpha-D-Galactose 1-phosphate <=> UDP-alpha-D-galactose. UDP-glucose + alpha-D-Galactose 1-phosphate <=> D-Glucose 1-phosphate + UDP-alpha-D-galactose (R00955, EC 2.7.7.12). Catalysed by UDPglucose--hexose-1-phosphate uridylyltransferase: Galt (127284498).

UDP-Xyl/L-Ara biosynthesis, UDP-Glc => UDP-Xyl => UDP-L-Ala (module M00997, partly present):
Step 1: UDP-glucose => UDP-glucuronate. UDP-glucose + H2O + 2 NAD+ <=> UDP-glucuronate + 2 NADH + 2 H+ (R00286, EC 1.1.1.22). Catalysed by UDPglucose 6-dehydrogenase: sgl (127287264).
Step 2: UDP-glucuronate => UDP-D-xylose. UDP-glucuronate <=> UDP-D-xylose + CO2 (R01384, EC 4.1.1.35). Catalysed by UDP-glucuronate decarboxylase: Uxs (127281441).
Step 3: UDP-D-xylose <=> UDP-L-arabinose. Reaction R01473.

Further reactions:
- N-Acetyl-alpha-D-galactosamine 1-phosphate <=> UDP-N-acetyl-D-galactosamine. UTP + N-Acetyl-alpha-D-galactosamine 1-phosphate <=> Diphosphate + UDP-N-acetyl-D-galactosamine (R10183, EC 2.7.7.83). Catalysed by UDP-N-acetylglucosamine/UDP-N-acetylgalactosamine diphosphorylase: mmy.
- N-Acetyl-D-glucosamine => N-Acetyl-D-glucosamine 6-phosphate. ATP + N-Acetyl-D-glucosamine <=> ADP + N-Acetyl-D-glucosamine 6-phosphate (R01201, EC 2.7.1.59). Catalysed by N-acetylglucosamine kinase: Nagk (127288422).
- D-Fructose 6-phosphate <=> D-Mannose 6-phosphate. D-Mannose 6-phosphate <=> D-Fructose 6-phosphate (R00772, EC 5.3.1.8). Catalysed by mannose-6-phosphate isomerase: Mpi (127286929).
- UDP-glucose <=> UDP-alpha-D-galactose (R00291, EC 5.1.3.2). Catalysed by UDP-glucose 4-epimerase: Gale (127290400).
- D-Glucosamine 6-phosphate => D-Fructose 6-phosphate. D-Glucosamine 6-phosphate + H2O <=> D-Fructose 6-phosphate + Ammonia (R00765, EC 3.5.99.6). Catalysed by glucosamine-6-phosphate deaminase: Oscillin (127289258).
- UDP-N-acetyl-alpha-D-glucosamine => Chitin. UDP-N-acetyl-alpha-D-glucosamine + Chitin <=> UDP + Chitin (R02335, EC 2.4.1.16). Catalysed by chitin synthase: 127290210.
- N-Acetyl-D-glucosamine 6-phosphate => D-Glucosamine 6-phosphate. N-Acetyl-D-glucosamine 6-phosphate + H2O <=> D-Glucosamine 6-phosphate + Acetate (R02059, EC 3.5.1.25). Catalysed by N-acetylglucosamine-6-phosphate deacetylase: 127286728.
- D-Glucosamine => D-Glucosamine 6-phosphate. ATP + D-Glucosamine <=> ADP + D-Glucosamine 6-phosphate (R01961, EC 2.7.1.1). Catalysed by hexokinase: 127286325.
- Chitobiose => N-Acetyl-D-glucosamine. Chitobiose + H2O <=> 2 N-Acetyl-D-glucosamine (R00022, EC 3.2.1.52). Catalysed by hexosaminidase: 127278905, Hexo1 (127289836).
- alpha-D-Glucose 6-phosphate <=> beta-D-Fructose 6-phosphate (R02740, EC 5.3.1.9). Catalysed by glucose-6-phosphate isomerase: Pgi (127283978).
- alpha-D-Glucose 6-phosphate <=> D-Fructose 6-phosphate (R13199, EC 5.3.1.9). Catalysed by glucose-6-phosphate isomerase: Pgi.
- D-Fructose => D-Fructose 6-phosphate. ATP + D-Fructose <=> ADP + D-Fructose 6-phosphate (R00760, EC 2.7.1.1). Catalysed by hexokinase: 127286325.
- N-Acetyl-D-galactosamine => N-Acetyl-alpha-D-galactosamine 1-phosphate. N-Acetyl-D-galactosamine + ATP <=> N-Acetyl-alpha-D-galactosamine 1-phosphate + ADP (R08967, EC 2.7.1.157). Catalysed by N-acetylgalactosamine kinase: Galk (127288682).

Modules complete in this genome:
- UDP-Glc biosynthesis, Glc => UDP-Glc (M00549)
- UDP-Gal biosynthesis, Gal => UDP-Gal (M00554)
- UDP-GlcNAc biosynthesis, eukaryotes, Fru-6P => UDP-GlcNAc (M00892)
- UDP-GlcNAc biosynthesis, GlcNAc => UDP-GlcNAc (M01003)
- GDP-Man biosynthesis, Man => GDP-Man (M01015)
- GDP-Man biosynthesis, Fru-6P => GDP-Man (M01000)
